Organism: Carpinus fangiana
Source: MapMan bin assignment (PLAZA 5.0)

Genes assigned to this bin (1):
- Cfa006424

MapMan bin: RNA processing > organelle machinery > RNA modification > C-to-U RNA editing > PPR-type RNA editing factor activities > RNA editing factor (MEF20)
Identifier: 16.11.3.3.4.15
Parent bin: RNA processing > organelle machinery > RNA modification > C-to-U RNA editing > PPR-type RNA editing factor activities
